Pathway: Terpenoid backbone biosynthesis - Amycolatopsis thermalba
KEGG pathway athm00900
Organism: Amycolatopsis thermalba (Prokaryotes > Bacteria > Actinomycetota > Amycolatopsis)
Derived from the reference map by orthology, which does not show that the pathway is active here.
Class: Metabolism > Metabolism of terpenoids and polyketides

Terpenoids, also known as isoprenoids, are a large class of natural products consisting of isoprene (C5) units. There are two biosynthetic pathways, the mevalonate pathway and the non-mevalonate pathway or the MEP/DOXP pathway, for the terpenoid building blocks: isopentenyl diphosphate (IPP) and dimethylallyl diphosphate (DMAPP). The action of prenyltransferases then generates higher-order building blocks: geranyl diphosphate (GPP), farsenyl diphosphate (FPP), and geranylgeranyl diphosphate (GGPP), which are the precursors of monoterpenoids (C10), sesquiterpenoids (C15), and diterpenoids (C20), respectively. Condensation of these building blocks gives rise to the precursors of sterols (C30) and carotenoids (C40). The MEP/DOXP pathway is absent in higher animals and fungi, but in green plants the MEP/DOXP and mevalonate pathways co-exist in separate cellular compartments. The MEP/DOXP pathway, operating in the plastids, is responsible for the formation of essential oil monoterpenes and linalyl acetate, some sesquiterpenes, diterpenes, and carotenoids and phytol. The mevalonate pathway, operating in the cytosol, gives rise to triterpenes, sterols, and most sesquiterpenes.

## C5 isoprenoid biosynthesis, non-mevalonate pathway (module M00096, complete in this genome)
1. D-Glyceraldehyde 3-phosphate + Pyruvate <=> 1-Deoxy-D-xylulose 5-phosphate. Pyruvate + D-Glyceraldehyde 3-phosphate <=> 1-Deoxy-D-xylulose 5-phosphate + CO2 (R05636, EC 2.2.1.7). Catalysed by 1-deoxy-D-xylulose-5-phosphate synthase: dxs (L1857_26560).
2. 1-Deoxy-D-xylulose 5-phosphate => 2-C-Methyl-D-erythritol 4-phosphate. 2-C-Methyl-D-erythritol 4-phosphate + NADP+ <=> 1-Deoxy-D-xylulose 5-phosphate + NADPH + H+ (R05688, EC 1.1.1.267). Catalysed by 1-deoxy-D-xylulose-5-phosphate reductoisomerase: dxr (L1857_10925).
3. 2-C-Methyl-D-erythritol 4-phosphate => 4-(Cytidine 5'-diphospho)-2-C-methyl-D-erythritol. 2-C-Methyl-D-erythritol 4-phosphate + CTP <=> 4-(Cytidine 5'-diphospho)-2-C-methyl-D-erythritol + Diphosphate (R05633, EC 2.7.7.60). Catalysed by 2-C-methyl-D-erythritol 4-phosphate cytidylyltransferase: L1857_29375, L1857_34670.
4. 4-(Cytidine 5'-diphospho)-2-C-methyl-D-erythritol => 2-Phospho-4-(cytidine 5'-diphospho)-2-C-methyl-D-erythritol. 4-(Cytidine 5'-diphospho)-2-C-methyl-D-erythritol + ATP <=> 2-Phospho-4-(cytidine 5'-diphospho)-2-C-methyl-D-erythritol + ADP (R05634, EC 2.7.1.148). Catalysed by 4-diphosphocytidyl-2-C-methyl-D-erythritol kinase: L1857_32920.
5. 2-Phospho-4-(cytidine 5'-diphospho)-2-C-methyl-D-erythritol => 2-C-Methyl-D-erythritol 2,4-cyclodiphosphate. 2-Phospho-4-(cytidine 5'-diphospho)-2-C-methyl-D-erythritol <=> 2-C-Methyl-D-erythritol 2,4-cyclodiphosphate + CMP (R05637, EC 4.6.1.12). Catalysed by 2-C-methyl-D-erythritol 2,4-cyclodiphosphate synthase: ispF (L1857_34675).
6. 2-C-Methyl-D-erythritol 2,4-cyclodiphosphate => 1-Hydroxy-2-methyl-2-butenyl 4-diphosphate. 2-C-Methyl-D-erythritol 2,4-cyclodiphosphate + 2 Reduced ferredoxin <=> 1-Hydroxy-2-methyl-2-butenyl 4-diphosphate + H2O + 2 Oxidized ferredoxin (R08689, EC 1.17.7.1). Catalysed by (E)-4-hydroxy-3-methylbut-2-enyl-diphosphate synthase: ispG (L1857_10935), ispG (L1857_15735). Alternatively: 1-Hydroxy-2-methyl-2-butenyl 4-diphosphate + H2O + Oxidized flavodoxin <=> 2-C-Methyl-D-erythritol 2,4-cyclodiphosphate + Reduced flavodoxin (R10859, EC 1.17.7.3). Catalysed by (E)-4-hydroxy-3-methylbut-2-enyl-diphosphate synthase: ispG.
7. 1-Hydroxy-2-methyl-2-butenyl 4-diphosphate => Isopentenyl diphosphate. 1-Hydroxy-2-methyl-2-butenyl 4-diphosphate + 2 Reduced ferredoxin + 2 H+ <=> Isopentenyl diphosphate + 2 Oxidized ferredoxin + H2O (R05884, EC 1.17.7.4). Catalysed by 4-hydroxy-3-methylbut-2-en-1-yl diphosphate reductase: L1857_15740, ispH (L1857_23260), L1857_32210.
8. Isopentenyl diphosphate <=> Dimethylallyl diphosphate (R01123, EC 5.3.3.2). Catalysed by isopentenyl-diphosphate Delta-isomerase: idi (L1857_10480).

## C10-C20 isoprenoid biosynthesis, bacteria (module M00364, complete in this genome)
1. Dimethylallyl diphosphate + Isopentenyl diphosphate => Geranyl diphosphate. Dimethylallyl diphosphate + Isopentenyl diphosphate <=> Diphosphate + Geranyl diphosphate (R01658, EC 2.5.1.1). Catalysed by geranylgeranyl diphosphate synthase, type I: L1857_15745, L1857_16815, L1857_23270, L1857_28060.
2. Geranyl diphosphate + Isopentenyl diphosphate => trans,trans-Farnesyl diphosphate. Geranyl diphosphate + Isopentenyl diphosphate <=> Diphosphate + trans,trans-Farnesyl diphosphate (R02003, EC 2.5.1.10). Catalysed by geranylgeranyl diphosphate synthase, type I: L1857_15745, L1857_16815, L1857_23270, L1857_28060.
3. trans,trans-Farnesyl diphosphate + Isopentenyl diphosphate => Geranylgeranyl diphosphate. trans,trans-Farnesyl diphosphate + Isopentenyl diphosphate <=> Diphosphate + Geranylgeranyl diphosphate (R02061, EC 2.5.1.29). Catalysed by geranylgeranyl diphosphate synthase, type I: L1857_15745, L1857_16815, L1857_23270, L1857_28060.

## Further reactions
- Acetyl-CoA <=> Acetoacetyl-CoA. 2 Acetyl-CoA <=> CoA + Acetoacetyl-CoA (R00238, EC 2.3.1.9). Catalysed by acetyl-CoA C-acetyltransferase: L1857_08825, L1857_18010, L1857_25375, L1857_26840, L1857_26855, L1857_30625, L1857_31515, L1857_32455, L1857_01705, L1857_19135.
- (S)-3-Hydroxy-3-methylglutaryl-CoA <=> (R)-Mevalonate. (R)-Mevalonate + CoA + 2 NAD+ <=> (S)-3-Hydroxy-3-methylglutaryl-CoA + 2 NADH + 2 H+ (R02081, EC 1.1.1.88). Catalysed by hydroxymethylglutaryl-CoA reductase: L1857_25085.
- Geranyl diphosphate + Isopentenyl diphosphate => 2-cis,6-trans-Farnesyl diphosphate. Geranyl diphosphate + Isopentenyl diphosphate <=> 2-cis,6-trans-Farnesyl diphosphate + Diphosphate (R08528, EC 2.5.1.68). Catalysed by short-chain Z-isoprenyl diphosphate synthase: L1857_32330.
- 1-Hydroxy-2-methyl-2-butenyl 4-diphosphate => Dimethylallyl diphosphate. Dimethylallyl diphosphate + 2 Oxidized ferredoxin + H2O <=> 1-Hydroxy-2-methyl-2-butenyl 4-diphosphate + 2 Reduced ferredoxin + 2 H+ (R08210, EC 1.17.7.4). Catalysed by 4-hydroxy-3-methylbut-2-en-1-yl diphosphate reductase: L1857_15740, ispH, L1857_32210.
- trans,trans-Farnesyl diphosphate => di-trans,poly-cis-Undecaprenyl diphosphate. trans,trans-Farnesyl diphosphate + 8 Isopentenyl diphosphate <=> di-trans,poly-cis-Undecaprenyl diphosphate + 8 Diphosphate (R06447, EC 2.5.1.31). Catalysed by undecaprenyl diphosphate synthase: L1857_12110.

## Compounds on the reference map, across all species
Pyruvate; Acetyl-CoA; D-Glyceraldehyde 3-phosphate; Isopentenyl diphosphate; Dimethylallyl diphosphate; Acetoacetyl-CoA; Geranyl diphosphate; Geranylgeranyl diphosphate; (S)-3-Hydroxy-3-methylglutaryl-CoA; (R)-Mevalonate; trans,trans-Farnesyl diphosphate; (R)-5-Phosphomevalonate; (2E,6E)-Farnesol; (R)-5-Diphosphomevalonate; all-trans-Hexaprenyl diphosphate; cis-1,4-Polyisoprene; 2-trans,6-trans-Farnesal; all-trans-Nonaprenyl diphosphate; all-trans-Octaprenyl diphosphate; all-trans-Heptaprenyl diphosphate; Protein C-terminal S-farnesyl-L-cysteine; di-trans,poly-cis-Undecaprenyl diphosphate; Protein C-terminal S-farnesyl-L-cysteine methyl ester; Phytyl diphosphate; ditrans,polycis-Polyprenyl diphosphate; Polyprenol; 2-C-Methyl-D-erythritol 4-phosphate; 4-(Cytidine 5'-diphospho)-2-C-methyl-D-erythritol; 2-Phospho-4-(cytidine 5'-diphospho)-2-C-methyl-D-erythritol; 1-Deoxy-D-xylulose 5-phosphate; 2-C-Methyl-D-erythritol 2,4-cyclodiphosphate; 1-Hydroxy-2-methyl-2-butenyl 4-diphosphate; Isoprene; 2-cis,6-trans-Farnesyl diphosphate; all-trans-Decaprenyl diphosphate; trans,octacis-Decaprenyl diphosphate; Farnesylcysteine; 2-cis,6-cis-Farnesyl diphosphate; tritrans,heptacis-Undecaprenyl diphosphate; trans,polycis-Polyprenyl diphosphate; S-Farnesyl protein; trans,trans-Farnesyl phosphate; Isopentenyl phosphate; (R)-Mevalonate 3-phosphate; (R)-Mevalonate 3,5-bisphosphate; trans-Anhydromevalonate 5-phosphate

## Modules complete in this genome
- C10-C20 isoprenoid biosynthesis, bacteria (M00364)
- C10-C20 isoprenoid biosynthesis, archaea (M00365)
- C5 isoprenoid biosynthesis, non-mevalonate pathway (M00096)

## Related pathways
- Glycolysis / Gluconeogenesis; Ubiquinone and other terpenoid-quinone biosynthesis; Cysteine and methionine metabolism; Carotenoid biosynthesis; Sesquiterpenoid and triterpenoid biosynthesis
